DTMP biosynthesis via salvage pathway in Jannaschia rubra

Class: Pyrimidine metabolism. Proteins placed by automatic annotation (unreviewed entries).

Sub-pathway: dTMP from thymine
Step 1 of 2: thymidine phosphorylase (EC 2.4.2.4); pyrimidine-nucleoside phosphorylase (EC 2.4.2.2). Genes: deoA (JAN5088_00584, A0A0M6XNY3)
  thymidine + phosphate = 2-deoxy-alpha-D-ribose 1-phosphate + thymine [RHEA:16037]
